Organism: Elaeis guineensis
Source: MapMan bin assignment (PLAZA 5.0)

Monomeric (13):
p5.00_sc00096_p0064, p5.00_sc00002_p0011, p5.00_sc00055_p0028, p5.00_sc01450_p0003, p5.00_sc00068_p0056, p5.00_sc00075_p0096, p5.00_sc00003_p0153, p5.00_sc00019_p0034, p5.00_sc00010_p0036, p5.00_sc00125_p0009, p5.00_sc00027_p0073, p5.00_sc00025_p0152, p5.00_sc00229_p0029

MapMan bin: Protein homeostasis > ubiquitin-proteasome system > ubiquitin-fold protein conjugation > ubiquitin conjugation (ubiquitylation) > ubiquitin-ligase E3 activities > HECT-type E3 ligase activities
Identifier: 19.2.2.1.4.1
Parent bin: Protein homeostasis > ubiquitin-proteasome system > ubiquitin-fold protein conjugation > ubiquitin conjugation (ubiquitylation) > ubiquitin-ligase E3 activities
Child terms with annotated genes: Protein homeostasis > ubiquitin-proteasome system > ubiquitin-fold protein conjugation > ubiquitin conjugation (ubiquitylation) > ubiquitin-ligase E3 activities > HECT-type E3 ligase activities > monomeric E3 ubiquitin ligase (HECT) (13)
